Organism: Mannheimia granulomatis. Proteins placed by automatic annotation (unreviewed entries).

Member: glycine hydroxymethyltransferase (EC 2.1.2.1). Genes: glyA (AK33_04420, A0A011LZ52)
  (6R)-5,10-methylene-5,6,7,8-tetrahydrofolate + glycine + H2O = (6S)-5,6,7,8-tetrahydrofolate + L-serine [RHEA:15481]
Member: methylenetetrahydrofolate reductase (NADH) (EC 1.5.1.54); methylenetetrahydrofolate reductase [NAD(P)H] (EC 1.5.1.20). Genes: metF (AK33_04740, A0A011NDE7)
  (6S)-5-methyl-5,6,7,8-tetrahydrofolate + NAD(+) = (6R)-5,10-methylene-5,6,7,8-tetrahydrofolate + NADH + H(+) [RHEA:19821]
Member: methylenetetrahydrofolate dehydrogenase (NADP(+)) (EC 1.5.1.5); methenyltetrahydrofolate cyclohydrolase (EC 3.5.4.9). Genes: folD (AK33_09650, A0A011NAW9)
  (6R)-5,10-methylene-5,6,7,8-tetrahydrofolate + NADP(+) = (6R)-5,10-methenyltetrahydrofolate + NADPH [RHEA:22812]
  (6R)-5,10-methenyltetrahydrofolate + H2O = (6R)-10-formyltetrahydrofolate + H(+) [RHEA:23700]

Pathway: tetrahydrofolate interconversion (one-carbon metabolism) in Mannheimia granulomatis.
